NAD(+) biosynthesis in Clytia hemisphaerica

Class: Cofactor biosynthesis. Proteins placed by automatic annotation (unreviewed entries).

Sub-pathway: nicotinate D-ribonucleotide from nicotinate
Step 1 of 1: nicotinate phosphoribosyltransferase (EC 6.3.4.21). Genes: CLYHEMG011288 (A0A7M5VDZ6)
  5-phospho-alpha-D-ribose 1-diphosphate + nicotinate + ATP + H2O = nicotinate beta-D-ribonucleotide + ADP + phosphate + diphosphate [RHEA:36163]

Sub-pathway: deamido-NAD(+) from nicotinate D-ribonucleotide
Step 1 of 1: nicotinate-nucleotide adenylyltransferase (EC 2.7.7.18); nicotinamide-nucleotide adenylyltransferase (EC 2.7.7.1). Genes: CLYHEMG008196 (A0A7M5VC25)
  nicotinate beta-D-ribonucleotide + ATP + H(+) = deamido-NAD(+) + diphosphate [RHEA:22860]
  beta-nicotinamide D-ribonucleotide + ATP + H(+) = diphosphate + NAD(+) [RHEA:21360]

Sub-pathway: NAD(+) from deamido-NAD(+) (L-Gln route)
Step 1 of 1: NAD(+) synthase (glutamine-hydrolyzing) (EC 6.3.5.1). Genes: CLYHEMG014640 (A0A7M5WY38)
  deamido-NAD(+) + L-glutamine + ATP + H2O = L-glutamate + AMP + diphosphate + NAD(+) + H(+) [RHEA:24384]

Sub-pathway: quinolinate from L-kynurenine
Step 2 of 3: kynureninase (EC 3.7.1.3). Genes: KYNU (A0A7M5UHD6)
  L-kynurenine + H2O = anthranilate + L-alanine + H(+) [RHEA:16813]
  3-hydroxy-L-kynurenine + H2O = 3-hydroxyanthranilate + L-alanine + H(+) [RHEA:25143]
Step 3 of 3: 3-hydroxyanthranilate 3,4-dioxygenase (EC 1.13.11.6). Genes: CLYHEMG009993 (A0A7M5VEF4)
  3-hydroxyanthranilate + O2 = (2Z,4Z)-2-amino-3-carboxymuconate 6-semialdehyde [RHEA:17953]
